# Tetrahydromonapterin Biosynthesis (SMP0470497, PW490754)

Organism: Bacteroides graminisolvens DSM 19988 = JCM 15093
Category: Metabolite Pathway / Metabolic
Propagated by homology from SMP0002057

## Summary
This pathway demonstrates the biosynthesis of tetrahydromonapterin in E.coli. However, it is still unclear about biological role of tetrahydromonapterin. GTP cyclohydrolase 1 generates formic acid and 7,8-dihydroneopterin 3'-triphosphate with cofactor GTP and water. 7,8-dihydroneopterin 3'-triphosphate is converted to dihydromonapterin-triphosphate by d-erythro-7,8-dihydroneopterin triphosphate epimerase (folX). Later, dihydromonapterin-triphosphate is hydroxylated to dihydromethysticin, and eventually form tetrahydromonapterin via dihydromonapterin reductase (folM) with cofactor NADPH.

## Proteins
GTP cyclohydrolase 1

## Genes in the diagram
folE, JCM15093_764, JCM15093_3149

## Compounds and other labels in the diagram
7,8-dihydroneopterin 3'-triphosphate; Dihydromethysticin; Dihydromonapterin-triphosphate; Formic acid; Guanosine triphosphate; Hydrogen Ion; NADP; NADPH; Phosphate; Tetrahydromonapterin; Water